Lipoprotein biosynthesis (signal peptide cleavage) in Megasphaera stantonii

Class: Protein modification. Proteins placed by automatic annotation (unreviewed entries).

Other members. Genes: lspA (DKB62_08575, A0A346B0H4)
